Pathway: Valine, leucine and isoleucine biosynthesis - Luidia clathrata (European starfish)
KEGG pathway arun00290
Organism: Luidia clathrata (European starfish) (Eukaryotes > Animals > other Deuterostomes > Echinoderms)
Genes are placed on KEGG's reference pathway by orthology. The organism may not use every step.
Class: Metabolism > Amino acid metabolism

Reactions
  3-Methyl-2-oxobutanoic acid => L-Valine. L-Valine + 2-Oxoglutarate <=> 3-Methyl-2-oxobutanoic acid + L-Glutamate (R01214, EC 2.6.1.42). Catalysed by branched-chain amino acid aminotransferase: 117305431.
  (S)-3-Methyl-2-oxopentanoic acid => L-Isoleucine. L-Isoleucine + 2-Oxoglutarate <=> (S)-3-Methyl-2-oxopentanoic acid + L-Glutamate (R02199, EC 2.6.1.42). Catalysed by branched-chain amino acid aminotransferase: 117305431.
  L-Threonine => 2-Oxobutanoate. L-Threonine <=> 2-Oxobutanoate + Ammonia (R00996, EC 4.3.1.19). Catalysed by threonine dehydratase: 117298012; L-serine/L-threonine ammonia-lyase: 117290878.
  L-Leucine <=> 4-Methyl-2-oxopentanoate. L-Leucine + 2-Oxoglutarate <=> 4-Methyl-2-oxopentanoate + L-Glutamate (R01090, EC 2.6.1.42). Catalysed by branched-chain amino acid aminotransferase: 117305431.
